Pathway: Vancomycin resistance - Chlamydia poikilotherma
KEGG pathway chla01502
Organism: Chlamydia poikilotherma (Prokaryotes > Bacteria > Chlamydiota > Chlamydia)
Genes are placed on KEGG's reference pathway by orthology. The organism may not use every step.
Class: Human Diseases > Drug resistance: antimicrobial

## Genes
- murC (C834K_0883): UDP-N-acetylmuramate--L-alanine ligase,bifunctional D-alanyl-alanine synthetase A/UDP-N-acetylmuramate--L-alanine ligase,Folylpolyglutamate synthase,UDP-N-acetylmuramate--alanine ligase,D-ala D-ala ligase C-terminus [K01921; EC 6.3.2.4]
- murF (C834K_0889): UDP-N-acetylmuramoyl-tripeptide--D-alanyl-D-alanine ligase,putative bifunctional UDP-N-acetylmuramoylalanyl-D-glutamate--2,6-diaminopimelateligase/UDP-N-acetylmuramoyl-tripeptide:D-alanyl-D-alanine ligase,UDP-N-acetylmuramoyl-tripeptide--D-alanyl-D-alanine ligase,Mur ligase middle domain [K01929; EC 6.3.2.10]
- mraY (C834K_0888): Phospho-N-acetylmuramoyl-pentapeptide-transferase, phospho-N-acetylmuramoyl-pentapeptide-transferase, phospho-N-acetylmuramoyl-pentapeptide-transferase,Glycosyl transferase family 4 [K01000; EC 2.7.8.13]
- murG (C834K_0884): UDP-N-acetylglucosamine--N-acetylmuramyl-(pentapeptide) pyrophosphoryl-undecaprenol N-acetylglucosamine transferase,undecaprenyldiphospho-muramoylpentapeptide beta-N-acetylglucosaminyltransferase,Predicted glycosyl transferase,undecaprenyldiphospho-muramoylpentapeptide beta-N-acetylglucosaminyltransferase,Glycosyltransferase family 28 C-terminal domain [K02563; EC 2.4.1.227]
